Organism: Geodermatophilus obscurus. Proteins placed by automatic annotation (unreviewed entries).

Sub-pathway: 1,4-dihydroxy-2-naphthoate from chorismate
Step 2 of 7: 2-succinyl-5-enolpyruvyl-6-hydroxy-3-cyclohexene-1-carboxylic-acid synthase (EC 2.2.1.9). Genes: menD (SAMN05660359_01876, A0A1I5F4T4)
  isochorismate + 2-oxoglutarate + H(+) = 5-enolpyruvoyl-6-hydroxy-2-succinyl-cyclohex-3-ene-1-carboxylate + CO2 [RHEA:25593]
Step 4 of 7: o-succinylbenzoate synthase (EC 4.2.1.113). Genes: menC (SAMN05660359_01875, A0A1I5F4V6)
  (1R,6R)-6-hydroxy-2-succinyl-cyclohexa-2,4-diene-1-carboxylate = 2-succinylbenzoate + H2O [RHEA:10196]
Step 6 of 7: 1,4-dihydroxy-2-naphthoyl-CoA synthase (EC 4.1.3.36). Genes: menB (SAMN05660359_01363, A0A1I5EDS8)
  2-succinylbenzoyl-CoA + H(+) = 1,4-dihydroxy-2-naphthoyl-CoA + H2O [RHEA:26562]

Pathway: 1,4-dihydroxy-2-naphthoate biosynthesis (quinol/quinone metabolism) in Geodermatophilus obscurus.
